Cellular respiration > tricarboxylic acid cycle > 2-oxoglutarate dehydrogenase complex > dihydrolipoamide dehydrogenase component E3
Chlamydomonas reinhardtii, MapMan bin assignment (PLAZA 5.0)

Identifier: 2.3.4.3
Parent bin: Cellular respiration > tricarboxylic acid cycle > 2-oxoglutarate dehydrogenase complex

Genes assigned to this bin (1):
- CHLRE_18g749847v5 (uncharacterized protein)
